A KEGG organism pathway
Organism: Paraburkholderia fungorum (Prokaryotes > Bacteria > Betaproteobacteria > Paraburkholderia)
The steps and any description are KEGG's general ones. This genome's genes are matched to them by orthology.

Reactions
- D-Glucose 1-phosphate => dTDP-glucose. dTTP + D-Glucose 1-phosphate <=> Diphosphate + dTDP-glucose (R02328, EC 2.7.7.24). Catalysed by glucose-1-phosphate thymidylyltransferase: rfbA (OI25_837).
- dTDP-glucose => dTDP-4-oxo-6-deoxy-D-glucose. dTDP-glucose <=> dTDP-4-oxo-6-deoxy-D-glucose + H2O (R06513, EC 4.2.1.46). Catalysed by dTDP-glucose 4,6-dehydratase: rfbB (OI25_838).

Name of this pathway: Acarbose and validamycin biosynthesis - Paraburkholderia fungorum
KEGG pathway bfn00525
Class: Metabolism > Biosynthesis of other secondary metabolites
